Organism: Cystoisospora suis. Proteins placed by automatic annotation (unreviewed entries).

Other members. Genes: CSUI_005063 (A0A2C6KV41)

Pathway: 5-methoxycarbonylmethyl-2-thiouridine-tRNA biosynthesis (trna modification) in Cystoisospora suis.
